XMP biosynthesis via salvage pathway in Paenibacillus prosopidis

Class: Purine metabolism. Proteins placed by automatic annotation (unreviewed entries).

Sub-pathway: XMP from xanthine
Step 1 of 1: xanthine phosphoribosyltransferase (EC 2.4.2.22). Genes: xpt (DFP97_10415, A0A368W2I1), xpt (DFP97_10420, A0A368W9A6)
  XMP + diphosphate = xanthine + 5-phospho-alpha-D-ribose 1-diphosphate [RHEA:10800]
